Guanine degradation in Roseobacter cerasinus

Class: Purine metabolism. Proteins placed by automatic annotation (unreviewed entries).

Sub-pathway: xanthine from guanine
Step 1 of 1: guanine deaminase (EC 3.5.4.3). Genes: So717_02410 (A0A640VIX0)
  guanine + H2O + H(+) = xanthine + NH4(+) [RHEA:14665]
